UDP-N-acetyl-alpha-D-glucosamine biosynthesis in Stackebrandtia endophytica

Class: Nucleotide-sugar biosynthesis. Proteins placed by automatic annotation (unreviewed entries).

Sub-pathway: UDP-N-acetyl-alpha-D-glucosamine from N-acetyl-alpha-D-glucosamine 1-phosphate
Step 1 of 1: UDP-N-acetylglucosamine diphosphorylase (EC 2.7.7.23); glucosamine-1-phosphate N-acetyltransferase (EC 2.3.1.157). Genes: glmU (FB566_3824, A0A543B079)
  N-acetyl-alpha-D-glucosamine 1-phosphate + UTP + H(+) = UDP-N-acetyl-alpha-D-glucosamine + diphosphate [RHEA:13509]
  alpha-D-glucosamine 1-phosphate + acetyl-CoA = N-acetyl-alpha-D-glucosamine 1-phosphate + CoA + H(+) [RHEA:13725]
